# Thiamine metabolism - Lacimicrobium alkaliphilum
KEGG pathway lal00730
Organism: Lacimicrobium alkaliphilum (Prokaryotes > Bacteria > other Gammaproteobacteria > Lacimicrobium)
Projected from a reference pathway through KEGG orthologs, so not all of it need apply to this organism.
Class: Metabolism > Metabolism of cofactors and vitamins

[Thiamine biosynthesis, prokaryotes, AIR (+ DXP/tyrosine) => TMP/TPP (module M00127, complete in this genome)]
1) Sulfur-carrier protein => Adenylyl-[sulfur-carrier protein]. Sulfur-carrier protein + ATP <=> Adenylyl-[sulfur-carrier protein] + Diphosphate (R07459, EC 2.7.7.73). Catalysed by sulfur carrier protein ThiS adenylyltransferase: AT746_14825.
2) Adenylyl-[sulfur-carrier protein] => Thiocarboxy-[sulfur-carrier protein]. [Enzyme]-S-sulfanylcysteine + Adenylyl-[sulfur-carrier protein] + Reduced acceptor <=> AMP + Thiocarboxy-[sulfur-carrier protein] + [Enzyme]-cysteine + Acceptor (R07461, EC 2.8.1.4). Catalysed by tRNA uracil 4-sulfurtransferase: AT746_16175.
3) New starting compound: L-Tyrosine => Iminoglycine. L-Tyrosine + S-Adenosyl-L-methionine + Reduced acceptor <=> Iminoglycine + 4-Cresol + 5'-Deoxyadenosine + L-Methionine + Acceptor (R10246, EC 4.1.99.19). Catalysed by 2-iminoacetate synthase: thiH (AT746_14840).
4) 1-Deoxy-D-xylulose 5-phosphate + Iminoglycine + Thiocarboxy-[sulfur-carrier protein] => 2-[(2R,5Z)-2-Carboxy-4-methylthiazol-5(2H)-ylidene]ethyl phosphate. 1-Deoxy-D-xylulose 5-phosphate + Iminoglycine + Thiocarboxy-[sulfur-carrier protein] <=> 2-[(2R,5Z)-2-Carboxy-4-methylthiazol-5(2H)-ylidene]ethyl phosphate + Sulfur-carrier protein + 2 H2O (R10247, EC 2.8.1.10). Catalysed by thiazole synthase: AT746_14835.
5) 2-[(2R,5Z)-2-Carboxy-4-methylthiazol-5(2H)-ylidene]ethyl phosphate => 2-(2-Carboxy-4-methylthiazol-5-yl)ethyl phosphate. Reaction R09977. No gene is listed for this step.
6) New starting compound: Aminoimidazole ribotide => 4-Amino-2-methyl-5-(phosphooxymethyl)pyrimidine. Aminoimidazole ribotide + S-Adenosyl-L-methionine <=> 4-Amino-2-methyl-5-(phosphooxymethyl)pyrimidine + 5'-Deoxyadenosine + L-Methionine + Formate + CO (R03472, EC 4.1.99.17). Catalysed by phosphomethylpyrimidine synthase: AT746_14815.
7) 4-Amino-2-methyl-5-(phosphooxymethyl)pyrimidine => 4-Amino-5-hydroxymethyl-2-methylpyrimidine diphosphate. ATP + 4-Amino-2-methyl-5-(phosphooxymethyl)pyrimidine <=> ADP + 4-Amino-5-hydroxymethyl-2-methylpyrimidine diphosphate (R04509, EC 2.7.4.7). Catalysed by hydroxymethylpyrimidine kinase / phosphomethylpyrimidine kinase / thiamine-phosphate diphosphorylase: AT746_14820.
8) 4-Amino-5-hydroxymethyl-2-methylpyrimidine diphosphate + 2-(2-Carboxy-4-methylthiazol-5-yl)ethyl phosphate => Thiamin monophosphate. 4-Amino-5-hydroxymethyl-2-methylpyrimidine diphosphate + 2-(2-Carboxy-4-methylthiazol-5-yl)ethyl phosphate <=> Thiamin monophosphate + Diphosphate + CO2 (R10712, EC 2.5.1.3). Catalysed by hydroxymethylpyrimidine kinase / phosphomethylpyrimidine kinase / thiamine-phosphate diphosphorylase: AT746_14820.
9) Thiamin monophosphate => Thiamin diphosphate. ATP + Thiamin monophosphate <=> ADP + Thiamin diphosphate (R00617, EC 2.7.4.16). Catalysed by thiamine-monophosphate kinase: AT746_13725.

[Thiamine salvage pathway, HMP/HET => TMP (module M00899, partly present)]
1) 5-(2-Hydroxyethyl)-4-methylthiazole => 4-Methyl-5-(2-phosphooxyethyl)thiazole. Reaction R04448. No gene is listed for this step.
2) New starting compound: 4-Amino-5-hydroxymethyl-2-methylpyrimidine => 4-Amino-2-methyl-5-(phosphooxymethyl)pyrimidine. ATP + 4-Amino-5-hydroxymethyl-2-methylpyrimidine <=> ADP + 4-Amino-2-methyl-5-(phosphooxymethyl)pyrimidine (R03471, EC 2.7.1.49). Catalysed by hydroxymethylpyrimidine kinase / phosphomethylpyrimidine kinase / thiamine-phosphate diphosphorylase: AT746_14820.
3) 4-Amino-2-methyl-5-(phosphooxymethyl)pyrimidine => 4-Amino-5-hydroxymethyl-2-methylpyrimidine diphosphate. Reaction R04509 (AT746_14820), as in step 7 of module M00127.
4) 4-Amino-5-hydroxymethyl-2-methylpyrimidine diphosphate + 4-Methyl-5-(2-phosphooxyethyl)thiazole => Thiamin monophosphate. 4-Amino-5-hydroxymethyl-2-methylpyrimidine diphosphate + 4-Methyl-5-(2-phosphooxyethyl)thiazole <=> Diphosphate + Thiamin monophosphate (R03223, EC 2.5.1.3). Catalysed by hydroxymethylpyrimidine kinase / phosphomethylpyrimidine kinase / thiamine-phosphate diphosphorylase: AT746_14820.

[Further reactions]
- Thiamin monophosphate => Thiamine. Thiamin monophosphate + H2O <=> Thiamine + Orthophosphate (R02135, EC 3.1.3.100). Catalysed by ribosome biogenesis GTPase / thiamine phosphate phosphatase: AT746_18085.
- Thiamin diphosphate => Thiamin monophosphate. Thiamin diphosphate + H2O <=> Thiamin monophosphate + Orthophosphate (R00615, EC 3.6.1.-). Catalysed by ribosome biogenesis GTPase / thiamine phosphate phosphatase: AT746_18085.
- Thiamin diphosphate => Thiamin triphosphate. Thiamin diphosphate + ADP <=> Thiamin triphosphate + AMP (R11319, EC 2.7.4.3). Catalysed by adenylate kinase: AT746_05935.
- D-Glyceraldehyde 3-phosphate + Pyruvate => 1-Deoxy-D-xylulose 5-phosphate. Pyruvate + D-Glyceraldehyde 3-phosphate <=> 1-Deoxy-D-xylulose 5-phosphate + CO2 (R05636, EC 2.2.1.7). Catalysed by 1-deoxy-D-xylulose-5-phosphate synthase: AT746_16150.
- [Enzyme]-cysteine + L-Cysteine => [Enzyme]-S-sulfanylcysteine. [Enzyme]-cysteine + L-Cysteine <=> [Enzyme]-S-sulfanylcysteine + L-Alanine (R07460, EC 2.8.1.7). Catalysed by cysteine desulfurase: AT746_14510.

[Modules complete in this genome]
- Thiamine biosynthesis, prokaryotes, AIR (+ DXP/tyrosine) => TMP/TPP (M00127)
